Blood group biosynthesis in Haemonchus contortus
Subsystem of Haecon_GEMv08 (haecon-GEM), a genome-scale metabolic model of Haemonchus contortus. It holds 35 reactions and 6 genes.

1. MAR08264
   GDP-L-fucose + type I A glycolipid -> fucacgalfucgalacglcgalgluside heparan sulfate + GDP + H+  (Golgi apparatus)
   Genes: V3C99_010696

2. MAR08268
   GDP-L-fucose + type I B glycolipid -> fucgalfucgalacglcgalgluside heparan sulfate + GDP + H+  (Golgi apparatus)
   Genes: V3C99_010696

3. MAR08275
   LacCer pool + UDP-N-acetylglucosamine -> H+ + lc3Cer + UDP  (Golgi apparatus)
   Genes: V3C99_002932

4. MAR08276
   lc3Cer + UDP-galactose -> H+ + lc4Cer + UDP  (Golgi apparatus)
   Genes: V3C99_014280 or V3C99_014282 or V3C99_014509

5. MAR08262
   GDP-L-fucose + lc4Cer -> GDP + H+ + type I H glycolipid  (Golgi apparatus)
   Genes: V3C99_006021

6. MAR08271
   GDP-L-fucose + type I H glycolipid -> GDP + glycolipid + H+  (Golgi apparatus)
   Genes: V3C99_010696

7. Fucosyltransferase 3 (Galactoside 3 (4)-L-Fucosyltransferase, Lewis Blood Group Included) 1 (MAR01118)
   GDP-L-fucose + type I H glycolipid -> GDP + H+ + Leb Glycolipid  (Golgi apparatus)
   Genes: V3C99_010696
   Evidence: PMID 12424536, 12493760, 1977660

8. MAR08277
   lc3Cer + UDP-galactose -> H+ + lactoneotetraosylceramide + UDP  (Golgi apparatus)
   Genes: V3C99_002932

9. MAR08278
   lactoneotetraosylceramide + UDP-N-acetylglucosamine -> H+ + nLc5Cer + UDP  (Golgi apparatus)
   Genes: V3C99_002932

10. MAR08279
   nLc5Cer [Golgi apparatus] + UDP-galactose [Golgi apparatus] -> H+ [Golgi apparatus] + nLc6Cer [cytosol] + UDP [Golgi apparatus]
   Genes: V3C99_002932

11. UDP-GlcNac:Betagal Beta-1, 3-N-Acetylglucosaminyltransferase 3, Golgi Apparatus (MAR00081)
   nLc5Cer + UDP-galactose -> H+ + nLc6Cer + UDP  (Golgi apparatus)
   Genes: V3C99_002932
   Evidence: PMID 10072769

12. MAR08291
   GDP-L-fucose + nLc6Cer -> GDP + H+ + VI2Fuc-nLc6  (Golgi apparatus)
   Genes: V3C99_006021

13. MAR08330
   GDP-L-fucose + VI2Fuc-nLc6 -> fucfucgalacglcgal14acglcgalgluside heparan sulfate + GDP + H+  (Golgi apparatus)
   Genes: V3C99_010696

14. MAR08331
   fucfucgalacglcgal14acglcgalgluside heparan sulfate + GDP-L-fucose -> fucfucfucgalacglcgal14acglcgalgluside heparan sulfate + GDP + H+  (Golgi apparatus)
   Genes: V3C99_010696

15. MAR08305
   nLc6Cer + UDP-N-acetylglucosamine -> H+ + nLc7Cer + UDP  (Golgi apparatus)
   Genes: V3C99_002932

16. MAR08306
   nLc7Cer + UDP-galactose -> H+ + nLc8Cer + UDP  (Golgi apparatus)
   Genes: V3C99_002932

17. MAR08307
   GDP-L-fucose + nLc8Cer -> fucgalacglc13galacglcgal14acglcgalgluside heparan sulfate + GDP + H+  (Golgi apparatus)
   Genes: V3C99_010696

18. MAR08308
   fucgalacglc13galacglcgal14acglcgalgluside heparan sulfate + GDP-L-fucose -> fucfucgalacglc13galacglcgal14acglcgalgluside heparan sulfate + GDP + H+  (Golgi apparatus)
   Genes: V3C99_010696

19. MAR08309
   fucfucgalacglc13galacglcgal14acglcgalgluside heparan sulfate + GDP-L-fucose -> fucfucfucgalacglc13galacglcgal14acglcgalgluside heparan sulfate + GDP + H+  (Golgi apparatus)
   Genes: V3C99_010696

20. MAR08332
   GDP-L-fucose + nLc6Cer -> GDP + H+ + V3Fuc-nLc6Cer  (Golgi apparatus)
   Genes: V3C99_010696

21. MAR08333
   GDP-L-fucose + V3Fuc-nLc6Cer -> fucfuc132galacglcgal14acglcgalgluside heparan sulfate + GDP + H+  (Golgi apparatus)
   Genes: V3C99_010696

22. MAR08334
   GDP-L-fucose + nLc6Cer -> GDP + H+ + III3Fuc-nLc6Cer  (Golgi apparatus)
   Genes: V3C99_010696

23. MAR08280
   GDP-L-fucose + lactoneotetraosylceramide -> GDP + H+ + type II H glycolipid  (Golgi apparatus)
   Genes: V3C99_006021

24. MAR08287
   GDP-L-fucose + type II H glycolipid -> GDP + glycolipid + H+  (Golgi apparatus)
   Genes: V3C99_010696

25. Alpha- (1, 3)-Fucosyltransferase (MAR01141)
   GDP-L-fucose + type II H glycolipid -> GDP + H+ + Ley Glycolipid  (Golgi apparatus)
   Genes: V3C99_010696
   Evidence: PMID 10386598

26. MAR08322
   GDP-L-fucose + lactoneotetraosylceramide -> GDP + H+ + lacto-N-fucopentaosyl-III-ceramide  (Golgi apparatus)
   Genes: V3C99_010696

27. MAR08285
   acgalfuc12gal14acglcgalgluside heparan sulfate + UDP-galactose -> galacgalfuc12gal14acglcgalgluside heparan sulfate + H+ + UDP  (Golgi apparatus)
   Genes: V3C99_002932

28. MAR08286
   galacgalfuc12gal14acglcgalgluside heparan sulfate + GDP-L-fucose -> GDP + H+ + type III H glycolipid  (Golgi apparatus)
   Genes: V3C99_006021

29. MAR08293
   acgalfucgalacglcgal14acglcgalgluside heparan sulfate + UDP-galactose -> galacgalfucgalacglcgal14acglcgalgluside heparan sulfate + H+ + UDP  (Golgi apparatus)
   Genes: V3C99_002932

30. MAR08294
   galacgalfucgalacglcgal14acglcgalgluside heparan sulfate + GDP-L-fucose -> fucgalacgalfucgalacglcgal14acglcgalgluside heparan sulfate + GDP + H+  (Golgi apparatus)
   Genes: V3C99_006021

31. MAR08317
   G00077 [Golgi apparatus] + UDP-galactose [Golgi apparatus] -> H+ [cytosol] + iso-nLc8Cer [cytosol] + UDP [Golgi apparatus]
   Genes: V3C99_002932

32. MAR08319
   acngalacglcgalgluside heparan sulfate + GDP-L-fucose -> GDP + H+ + IV3Neu5Ac,III4Fuc-Lc4Cer  (Golgi apparatus)
   Genes: V3C99_010696

33. MAR08326
   GDP-L-fucose + sialyl-3-paragloboside -> GDP + H+ + IV3NeuAc,III3Fuc-nLc4Cer  (Golgi apparatus)
   Genes: V3C99_010696

34. UDP-GlcNac:Betagal Beta-1, 3-N-Acetylglucosaminyltransferase 3, Golgi Apparatus (MAR00082)
   G00077 + UDP-galactose -> H+ + UDP + I-Antigen  (Golgi apparatus)
   Genes: V3C99_002932
   Evidence: PMID 10072769

35. Galactoside 2-Alpha-L-Fucosyltransferase 1 (MAR01083)
   2 GDP-L-fucose + I-Antigen -> fucfucgalacglcgalacglcgal14acglcgalgluside heparan sulfate + 2 GDP + 2 H+  (Golgi apparatus)
   Genes: V3C99_006021
   Evidence: PMID 2118655

Genes: V3C99_006021, V3C99_010696, V3C99_002932, V3C99_014280, V3C99_014282, V3C99_014509